Amino acid metabolism > biosynthesis > glutamate family > histidine > imidazoleglycerol-phosphate synthase
Cenchrus purpureus, MapMan bin assignment (PLAZA 5.0)

Identifier: 4.1.1.2.5
Parent bin: Amino acid metabolism > biosynthesis > glutamate family > histidine

Genes assigned to this bin (2):
- GWHGAORA026980
- GWHGAORA055343
